Clusters of the STRING functional association network
Organism: Achromobacter denitrificans

Mostly uncharacterized, incl. Galactonate metabolic process, and Periplasmic binding protein domain: OLU10244.1, OLU10245.1, OLU10246.1, OLU10247.1, OLU09494.1, OLU09495.1, acnA-2, OLU09497.1, OLU09498.1, OLU09002.1, OLU09003.1, OLU09004.1, OLU09005.1, OLU09026.1, eda, OLU08721.1, OLU06691.1, OLU05639.1, OLU01492.1, OLU00979.1, OLU00967.1, OLU00968.1, OLU00969.1, OLU00970.1, OLU00971.1, phbB-2
Mixed, incl. Galactonate metabolic process, and Periplasmic binding protein domain: OLU10244.1, OLU10245.1, OLU10246.1, OLU10247.1, OLU09002.1, OLU09003.1, OLU09004.1, OLU09005.1, OLU09026.1, eda, OLU08721.1, OLU06691.1, OLU05639.1, OLU01492.1, OLU00979.1, OLU00967.1, OLU00968.1, OLU00969.1, OLU00970.1, OLU00971.1, phbB-2
Mixed, incl. Galactonate metabolic process, and Periplasmic binding protein-like domain: OLU10244.1, OLU10245.1, OLU10246.1, OLU10247.1, OLU09002.1, OLU09003.1, OLU09004.1, OLU09005.1, OLU09026.1, eda, OLU08721.1, OLU06691.1, OLU05639.1, OLU01492.1
Galactonate metabolic process, and KDPG and KHG aldolase: OLU10244.1, OLU10245.1, OLU10246.1, OLU10247.1, eda, OLU08721.1
Mixed, incl. Periplasmic binding protein-like domain, and Periplasmic binding protein domain: OLU09002.1, OLU09003.1, OLU09004.1, OLU09005.1, OLU06691.1, OLU01492.1
Mixed, incl. Periplasmic binding protein domain, and Acetoacetyl-CoA reductase: OLU00979.1, OLU00967.1, OLU00968.1, OLU00969.1, OLU00970.1, OLU00971.1, phbB-2
Mixed, incl. Pentose-phosphate shunt, and Citrate dehydratase activity: OLU09494.1, OLU09495.1, acnA-2, OLU09497.1, OLU09498.1
Mixed, incl. glycerol-3-phosphate transmembrane transporter activity, and ABC-type carbohydrate transporter activity: ugpC, ugpE, ugpA, ugpB, OLU06632.1, OLU06633.1, OLU06634.1, OLU06635.1, OLU06636.1, OLU06637.1, OLU06638.1, OLU02053.1, OLU02054.1, OLU02055.1, OLU02056.1
glycerol-3-phosphate transmembrane transporter activity, and ABC-type carbohydrate transporter activity: ugpC, ugpE, ugpA, ugpB, OLU02053.1, OLU02054.1, OLU02055.1, OLU02056.1
Mixed, incl. mRNA processing, and Regulation of DNA replication: OLU06679.1, recG, OLU06681.1, OLT98946.1, OLT98947.1, pcnB
ABC-type carbohydrate transporter activity, and TOBE domain: OLU06632.1, OLU06634.1, OLU06635.1, OLU06636.1, OLU06637.1
Mixed, incl. Cytosine metabolic process, and Allosteric enzyme: OLU10335.1, OLU10125.1, OLU10126.1, OLU10127.1, OLU10128.1, OLU10129.1, OLU09960.1, upp, rpiB, OLU03352.1, OLU03353.1
Mixed, incl. ABC transporter, and Cytosine metabolic process: OLU10125.1, OLU10126.1, OLU10127.1, OLU10128.1, OLU10129.1
Mixed, incl. Pyridoxine metabolic process, and 3-hydroxyisobutyrate dehydrogenase-related: OLU09800.1, OLU09801.1, OLU09802.1, OLU09803.1, OLU09804.1, OLU09805.1, OLU09806.1, OLU09807.1, OLU09808.1, OLU09809.1, OLU09810.1, OLU09811.1, pdxJ, OLU06802.1, OLU06803.1, OLU06804.1, OLU06805.1, OLU06806.1, OLU06807.1, pdxA, OLU01225.1, OLU01219.1, pdxA-2, OLU01226.1
Mixed, incl. Pyridoxal phosphate biosynthetic protein PdxA, and ABC-2 type transporter: pdxJ, OLU06802.1, OLU06803.1, OLU06804.1, OLU06805.1, OLU06806.1, OLU06807.1, pdxA, OLU01225.1, OLU01219.1, pdxA-2, OLU01226.1
Mixed, incl. Pyridoxal phosphate biosynthetic protein PdxA, and Solute:proton symporter activity: pdxJ, pdxA, OLU01225.1, OLU01219.1, pdxA-2, OLU01226.1
Mixed, incl. ABC-2 type transporter, and L-rhamnonate dehydratase activity: OLU06802.1, OLU06803.1, OLU06804.1, OLU06805.1, OLU06806.1, OLU06807.1
Mixed, incl. 3-hydroxyisobutyrate dehydrogenase-related, and Xylose isomerase-like TIM barrel: OLU09800.1, OLU09801.1, OLU09802.1, OLU09803.1, OLU09804.1, OLU09805.1, OLU09806.1, OLU09807.1, OLU09808.1, OLU09809.1, OLU09810.1, OLU09811.1
Mixed, incl. Xylose isomerase-like TIM barrel, and Acetohydroxy acid isomeroreductase, NADPH-binding domain: OLU09800.1, OLU09801.1, OLU09802.1, OLU09803.1, OLU09805.1
Mixed, incl. HAD-superfamily hydrolase, subfamily IB, SerB1-like, and UbiA prenyltransferase family: OLU09806.1, OLU09807.1, OLU09808.1, OLU09809.1, OLU09810.1
Mostly uncharacterized, incl. Homologous recombination, and FMN-binding split barrel: OLU09938.1, OLU09939.1, OLU09528.1, OLU08799.1, OLU08800.1, OLU08801.1, OLU08802.1, OLU08803.1, OLU08804.1, OLU08805.1, BVK87_08185, OLU08816.1, OLU08817.1, OLU08705.1, OLU08706.1, pdxH, OLU08773.1, OLU08774.1, OLU08777.1, OLU08146.1, OLU08101.1, OLU08102.1, OLU07785.1, OLU07786.1, OLU07787.1, OLU07567.1, OLU07568.1, OLU07604.1, OLU04467.1, OLU04468.1, OLU04469.1, OLU03901.1, OLU03877.1, OLU02414.1, OLU02415.1, OLU02416.1, OLU02418.1, csiD, OLT99884.1, OLT99885.1, OLT99886.1, OLT99887.1, OLT99888.1
Mostly uncharacterized, incl. FMN-binding split barrel, and Lysine catabolic process: OLU09938.1, OLU09939.1, OLU09528.1, OLU08705.1, OLU08706.1, pdxH, OLU08773.1, OLU08774.1, OLU08777.1, OLU08146.1, OLU08101.1, OLU08102.1, OLU07567.1, OLU07568.1, OLU07604.1, OLU04467.1, OLU04468.1, OLU04469.1, OLU03901.1, OLU03877.1, OLU02414.1, OLU02415.1, OLU02416.1, OLU02418.1, csiD, OLT99884.1, OLT99885.1, OLT99886.1, OLT99887.1, OLT99888.1
Mostly uncharacterized, incl. DNA alkylation, and Copper ion transport: OLU09938.1, OLU09939.1, OLU09528.1, OLU08777.1, OLU07567.1, OLU07568.1, OLU07604.1, OLU04467.1, OLU04468.1, OLU04469.1, OLU03901.1, OLU03877.1, OLU02414.1, OLU02415.1, OLU02416.1, OLU02418.1, OLT99884.1, OLT99885.1, OLT99886.1, OLT99887.1, OLT99888.1
Mostly uncharacterized, incl. DNA alkylation, and Cell wall macromolecule catabolic process: OLU09528.1, OLU08777.1, OLU07567.1, OLU07568.1, OLU07604.1, OLU04467.1, OLU04468.1, OLU04469.1, OLU02414.1, OLU02415.1, OLU02416.1, OLU02418.1
Mixed, incl. DNA alkylation, and Cell wall macromolecule catabolic process: OLU07567.1, OLU07568.1, OLU07604.1, OLU04467.1, OLU04468.1, OLU04469.1
Mixed, incl. Steroid biosynthesis, and Aldonic acid catabolic process: OLU09528.1, OLU08777.1, OLU02414.1, OLU02415.1, OLU02416.1
Mixed, incl. X-Pro dipeptidyl-peptidase (S15 family), and Peptidase M20, dimerisation domain: OLT99884.1, OLT99885.1, OLT99886.1, OLT99887.1, OLT99888.1
Cell division, and Lysozyme-like domain superfamily: murB, ftsB, OLU09457.1, OLU09230.1, OLU09231.1, cphA, cphA-2, OLU08520.1, OLU08458.1, OLU08459.1, OLU08505.1, mreC, mreD, mrdA, rodA, OLU07633.1, OLU07078.1, OLU06984.1, anmK, gshA, OLU06303.1, OLU05189.1, OLU05067.1, OLU05068.1, mpl, OLU03985.1, OLU03893.1, mraZ, rsmH, ftsL, ftsI, murF, mraY, murD, ftsW, murG, murC, ddl, ftsQ, ftsA, ftsZ, OLU03337.1, OLU02062.1, mtgA
Mixed, incl. ChaC-like protein, and Flavin reductase like domain: OLU08705.1, OLU08706.1, OLU08773.1, OLU08774.1, csiD
Mixed, incl. WYL domain, and AAA domain: OLU08799.1, OLU08800.1, OLU08801.1, OLU08802.1, OLU08803.1, OLU08804.1, OLU08805.1, BVK87_08185, OLU08816.1, OLU08817.1, OLU07785.1, OLU07786.1, OLU07787.1
Cell division, and Regulation of cell shape: murB, ftsB, OLU09457.1, OLU09230.1, OLU09231.1, cphA, cphA-2, OLU08505.1, mreC, mreD, mrdA, rodA, OLU07633.1, OLU07078.1, gshA, OLU06303.1, OLU05189.1, OLU05067.1, OLU05068.1, mpl, OLU03985.1, OLU03893.1, mraZ, rsmH, ftsL, ftsI, murF, mraY, murD, ftsW, murG, murC, ddl, ftsQ, ftsA, ftsZ, OLU03337.1, OLU02062.1, mtgA
Mixed, incl. WYL domain, and Homologous recombination: OLU08800.1, OLU08801.1, OLU08802.1, OLU08803.1, OLU08804.1
Cell shape, and Cell division site: murB, ftsB, OLU09230.1, OLU09231.1, cphA, cphA-2, OLU08505.1, mreC, mreD, mrdA, rodA, gshA, OLU06303.1, mpl, OLU03985.1, mraZ, rsmH, ftsL, ftsI, murF, mraY, murD, ftsW, murG, murC, ddl, ftsQ, ftsA, ftsZ, OLU02062.1, mtgA
Mixed, incl. GAF domain, and WYL domain: BVK87_08185, OLU08816.1, OLU08817.1, OLU07785.1, OLU07786.1, OLU07787.1
Cell shape, and Cell division site: murB, ftsB, OLU08505.1, mreC, mreD, mrdA, rodA, OLU06303.1, mpl, OLU03985.1, mraZ, rsmH, ftsL, ftsI, murF, mraY, murD, ftsW, murG, murC, ddl, ftsQ, ftsA, ftsZ, OLU02062.1, mtgA
Mixed, incl. ABC-type amino acid transporter activity, and Amino acid ABC transporter, permease protein, 3-TM domain: OLU10100.1, OLU10101.1, OLU10102.1, artP, OLU09022.1, OLU09023.1, OLU09024.1, OLU09025.1, ehuB, ehuC, ehuD, OLU08677.1, OLU08255.1, OLU08256.1, OLU08257.1, OLU08258.1, OLU08259.1, OLU08063.1, OLU08064.1, glnQ-2, OLU08066.1, OLU08080.1, OLU07586.1, OLU07587.1, OLU07588.1, OLU07589.1, OLU05670.1, OLU05671.1, OLU05672.1, glnQ-3, OLU05652.1, OLU05653.1, OLU05662.1, OLU05654.1, OLU03987.1, OLU03988.1, OLU03989.1, OLU03990.1, hutG-3, OLU03917.1, OLU03918.1, OLU03919.1, OLU03884.1, OLU03897.1, OLU03885.1, glnQ-4, glnP, glnH, argE-3, OLT99895.1, artP-2, OLT99896.1, OLT99897.1, OLT99898.1, OLT99899.1, OLT99900.1, OLT99901.1, OLT99902.1, OLT99905.1
Mixed, incl. ABC-type amino acid transporter activity, and Amino acid ABC transporter, permease protein, 3-TM domain: OLU10100.1, OLU10101.1, OLU10102.1, artP, OLU09022.1, OLU09023.1, OLU09024.1, OLU09025.1, ehuB, ehuC, ehuD, OLU08677.1, OLU08255.1, OLU08256.1, OLU08257.1, OLU08258.1, OLU08259.1, OLU07586.1, OLU07587.1, OLU07588.1, OLU07589.1, OLU05670.1, OLU05671.1, OLU05672.1, glnQ-3, OLU05652.1, OLU05653.1, OLU05662.1, OLU05654.1, OLU03987.1, OLU03988.1, OLU03989.1, OLU03990.1, hutG-3, OLU03917.1, OLU03918.1, OLU03919.1, OLU03884.1, OLU03897.1, OLU03885.1, glnQ-4, glnP, glnH, argE-3, OLT99895.1, artP-2, OLT99896.1, OLT99897.1, OLT99898.1, OLT99899.1, OLT99900.1, OLT99901.1, OLT99902.1, OLT99905.1
Mixed, incl. ABC-type amino acid transporter activity, and Bacterial periplasmic substrate-binding proteins: OLU10100.1, OLU10101.1, OLU10102.1, artP, OLU09022.1, OLU09023.1, OLU09024.1, OLU09025.1, ehuB, ehuC, ehuD, OLU08677.1, OLU08255.1, OLU08256.1, OLU08257.1, OLU08258.1, OLU08259.1, OLU07586.1, OLU07587.1, OLU07588.1, OLU07589.1, OLU05670.1, OLU05671.1, OLU05672.1, glnQ-3, OLU05652.1, OLU05653.1, OLU05662.1, OLU05654.1, OLU03987.1, OLU03988.1, OLU03989.1, OLU03990.1, OLU03884.1, OLU03897.1, OLU03885.1, glnQ-4, glnP, glnH
Mixed, incl. ABC-type amino acid transporter activity, and Bacterial periplasmic substrate-binding proteins: OLU10100.1, OLU10101.1, OLU10102.1, artP, OLU09022.1, OLU09023.1, OLU09024.1, OLU09025.1, ehuB, ehuC, ehuD, OLU08677.1, OLU07586.1, OLU07587.1, OLU07588.1, OLU07589.1, OLU05670.1, OLU05671.1, OLU05672.1, glnQ-3, OLU05652.1, OLU05653.1, OLU05662.1, OLU05654.1, OLU03987.1, OLU03988.1, OLU03989.1, OLU03990.1, OLU03884.1, OLU03897.1, OLU03885.1, glnQ-4, glnP, glnH
Mixed, incl. ABC-type amino acid transporter activity, and Bacterial periplasmic substrate-binding proteins: OLU09022.1, OLU09023.1, OLU09024.1, OLU09025.1, ehuB, ehuC, ehuD, OLU08677.1, OLU07586.1, OLU07587.1, OLU07588.1, OLU07589.1, OLU03987.1, OLU03988.1, OLU03989.1, OLU03990.1, OLU03884.1, OLU03897.1, OLU03885.1, glnQ-4, glnP, glnH
